L-serine biosynthesis in Bifidobacterium pullorum subsp. gallinarum

Class: Amino-acid biosynthesis. Proteins placed by automatic annotation (unreviewed entries).

Sub-pathway: L-serine from 3-phospho-D-glycerate
Step 1 of 3: phosphoglycerate dehydrogenase (EC 1.1.1.95); 2-oxoglutarate reductase (EC 1.1.1.399). Genes: BIGA_0714 (A0A087AR77)
  (2R)-3-phosphoglycerate + NAD(+) = 3-phosphooxypyruvate + NADH + H(+) [RHEA:12641]
  (R)-2-hydroxyglutarate + NAD(+) = 2-oxoglutarate + NADH + H(+) [RHEA:49612]
Step 2 of 3: phosphoserine transaminase (EC 2.6.1.52). Genes: BIGA_0917 (A0A087ANH9)
  O-phospho-L-serine + 2-oxoglutarate = 3-phosphooxypyruvate + L-glutamate [RHEA:14329]
  4-(phosphooxy)-L-threonine + 2-oxoglutarate = (R)-3-hydroxy-2-oxo-4-phosphooxybutanoate + L-glutamate [RHEA:16573]
Step 3 of 3: phosphoserine phosphatase (EC 3.1.3.3). Genes: BIGA_1300 (A0A087APX6)
  O-phospho-D-serine + H2O = D-serine + phosphate [RHEA:24873]
  O-phospho-L-serine + H2O = L-serine + phosphate [RHEA:21208]
